Viral life cycle - HIV-1 - Pseudomonas fulva
KEGG pathway pfv03250
Organism: Pseudomonas fulva (Prokaryotes > Bacteria > other Gammaproteobacteria > Pseudomonas)
Projected from a reference pathway through KEGG orthologs, so not all of it need apply to this organism.
Class: Genetic Information Processing > Information processing in viruses

Genes:
- Psefu_2998: Peptidylprolyl isomerase [K03767; EC 5.2.1.8]
